Entner-Doudoroff pathway in Saccharopolyspora shandongensis

Class: Carbohydrate metabolism. Proteins placed by automatic annotation (unreviewed entries).

Member: phosphogluconate dehydratase (EC 4.2.1.12). Genes: edd (SAMN05216215_1009169, A0A1H3AKQ0)
  6-phospho-D-gluconate = 2-dehydro-3-deoxy-6-phospho-D-gluconate + H2O [RHEA:17277]
